Spermidine biosynthesis in Acidithiobacillus thiooxidans ATCC 19377

Class: Amine and polyamine biosynthesis. Proteins placed by automatic annotation (unreviewed entries).

Sub-pathway: spermidine from putrescine
Step 1 of 1: spermidine synthase (EC 2.5.1.16). Genes: speE (GCD22_00228, A0A5P9XLC4)
  S-adenosyl 3-(methylsulfanyl)propylamine + putrescine = S-methyl-5'-thioadenosine + spermidine + H(+) [RHEA:12721]
